MapMan bin: RNA processing > pre-mRNA splicing > U1/U2/U4/U5-associated Sm accessory ribonucleoprotein complex > component Sm-G
Species: Utricularia gibba
Database: MapMan bin assignment (PLAZA 5.0)
Identifier: 16.2.2.7
Parent bin: RNA processing > pre-mRNA splicing > U1/U2/U4/U5-associated Sm accessory ribonucleoprotein complex

Genes assigned to this bin (2):
- unitig_746.g26778
- unitig_899.g15201
